Malonyl-CoA biosynthesis in Megasphaera cerevisiae DSM 20462

Class: Lipid metabolism. Proteins placed by automatic annotation (unreviewed entries).

Sub-pathway: malonyl-CoA from acetyl-CoA
Step 1 of 1: biotin carboxylase (EC 6.3.4.14). Genes: AB840_04315 (A0A0J6WY39)
  N(6)-biotinyl-L-lysyl-[protein] + hydrogencarbonate + ATP = N(6)-carboxybiotinyl-L-lysyl-[protein] + ADP + phosphate + H(+) [RHEA:13501]
